Arabinogalactan biosynthesis - Mycobacterium - Ammonicoccus fulvus
KEGG pathway afuv00572
Organism: Ammonicoccus fulvus (Prokaryotes > Bacteria > Actinomycetota > Ammonicoccus)
Genes are placed on KEGG's reference pathway by orthology. The organism may not use every step.
Class: Metabolism > Glycan biosynthesis and metabolism

Reactions:
* Decaprenol phosphate + UDP-N-acetyl-D-glucosamine => GlcNAc-pyrophosphoryldecaprenol. UDP-N-acetyl-D-glucosamine + Decaprenol phosphate <=> UMP + GlcNAc-pyrophosphoryldecaprenol (R12075, EC 2.7.8.35). Catalysed by UDP-GlcNAc:undecaprenyl-phosphate/decaprenyl-phosphate GlcNAc-1-phosphate transferase: AADG42_08540.

Other genes on the map:
* AADG42_01835: hypothetical protein [K13687; EC 2.4.2.-]
